Phosphonate and phosphinate metabolism - Serratia grimesii
KEGG pathway sgri00440
Organism: Serratia grimesii (Prokaryotes > Bacteria > Enterobacteria > Serratia)
Projected from a reference pathway through KEGG orthologs, so not all of it need apply to this organism.
Only part of this genome's gene assignments is listed here.
Class: Metabolism > Metabolism of other amino acids

Natural products containing carbon-phosphorous bonds, so-called C-P compounds, are derivatives of phosphonate and phosphinate with substitution of alkyl group for hydrogen of phosphorus-hydrogen bonds. C-P compounds have been found in many organisms, but only protists and bacteria, mostly Actinobacteria, have biosynthetic capacity. A common reaction in the biosynthetic pathway is C-P bond forming reaction from phosphoenolpyruvate (PEP) to phosphonopyruvate (PnPy) catalyzed by PEP phosphomutase. 2-Aminoethylphosphonate (AEP) is the most abundant C-P compound in the natural world. AEP derivatives include phosphonoprotein, phosphonoglycan, and phosphonolipid. Other known C-P compounds are bioactive substances used in medicine (antibiotics) and agriculture (herbicide) such as fosfomycin, FR-33289, rhizocticin, and bialaphos.

Reactions:
- Phosphonoacetaldehyde => Acetaldehyde. Phosphonoacetaldehyde + H2O <=> Acetaldehyde + Orthophosphate (R00747, EC 3.11.1.1). Catalysed by phosphonoacetaldehyde hydrolase: phnX (SGBXF1_02141).
- Methylphosphonate => alpha-D-Ribose 1-methylphosphonate 5-triphosphate. ATP + Methylphosphonate <=> alpha-D-Ribose 1-methylphosphonate 5-triphosphate + Adenine (R10185, EC 2.7.8.37). Catalysed by alpha-D-ribose 1-methylphosphonate 5-triphosphate synthase subunit PhnL: phnL (SGBXF1_00461); alpha-D-ribose 1-methylphosphonate 5-triphosphate synthase subunit PhnH: phnH (SGBXF1_00465); alpha-D-ribose 1-methylphosphonate 5-triphosphate synthase subunit PhnG: phnG (SGBXF1_00466).
- alpha-D-Ribose 1-methylphosphonate 5-triphosphate => alpha-D-Ribose 1-methylphosphonate 5-phosphate. alpha-D-Ribose 1-methylphosphonate 5-triphosphate + H2O <=> alpha-D-Ribose 1-methylphosphonate 5-phosphate + Diphosphate (R10186, EC 3.6.1.63). Catalysed by alpha-D-ribose 1-methylphosphonate 5-triphosphate diphosphatase: phnM (SGBXF1_00460).
- alpha-D-Ribose 1-methylphosphonate 5-phosphate => Methane + alpha-D-Ribose 1,2-cyclic phosphate 5-phosphate. alpha-D-Ribose 1-methylphosphonate 5-phosphate + S-Adenosyl-L-methionine + Reduced acceptor <=> alpha-D-Ribose 1,2-cyclic phosphate 5-phosphate + Methane + L-Methionine + 5'-Deoxyadenosine + Acceptor (R10204, EC 4.7.1.1). Catalysed by alpha-D-ribose 1-methylphosphonate 5-phosphate C-P lyase: phnJ (SGBXF1_00463).
- alpha-D-Ribose 1,2-cyclic phosphate 5-phosphate => D-Ribose 1,5-bisphosphate. alpha-D-Ribose 1,2-cyclic phosphate 5-phosphate + H2O <=> D-Ribose 1,5-bisphosphate (R10205, EC 3.1.4.55). Catalysed by phosphoribosyl 1,2-cyclic phosphate phosphodiesterase: phnP (SGBXF1_00457).
- 2-Aminoethylphosphonate => Phosphonoacetaldehyde. 2-Aminoethylphosphonate + Pyruvate <=> Phosphonoacetaldehyde + L-Alanine (R04152, EC 2.6.1.37). Catalysed by 2-aminoethylphosphonate-pyruvate transaminase: phnW (SGBXF1_02140).
